A KEGG organism pathway
Organism: Thalassotalea psychrophila (Prokaryotes > Bacteria > other Gammaproteobacteria > Thalassotalea)
The steps and any description are KEGG's general ones. This genome's genes are matched to them by orthology.
Only part of this genome's gene assignments is listed here.

Reaction sequence 1 (genes listed for only part of it)
1. L-Glutamate => 4-Aminobutanoate. Reaction R00261.
2. 4-Aminobutanoate <=> Succinate semialdehyde. 4-Aminobutanoate + 2-Oxoglutarate <=> Succinate semialdehyde + L-Glutamate (R01648, EC 2.6.1.19). Catalysed by 4-aminobutyrate aminotransferase / (S)-3-amino-2-methylpropionate transaminase / 5-aminovalerate transaminase: gabT (RGQ13_18360).
3. Succinate semialdehyde => Succinate. Succinate semialdehyde + NAD+ + H2O <=> Succinate + NADH + H+ (R00713, EC 1.2.1.16). Catalysed by succinate-semialdehyde dehydrogenase / glutarate-semialdehyde dehydrogenase: RGQ13_18365. Alternatively: Succinate semialdehyde + NADP+ + H2O <=> Succinate + NADPH + H+ (R00714, EC 1.2.1.16, 1.2.1.79). Catalysed by succinate-semialdehyde dehydrogenase / glutarate-semialdehyde dehydrogenase: RGQ13_18365.

Reaction sequence 2 (genes listed for only part of it)
1. Acetyl-CoA <=> Acetoacetyl-CoA. 2 Acetyl-CoA <=> CoA + Acetoacetyl-CoA (R00238, EC 2.3.1.9). Catalysed by acetyl-CoA C-acetyltransferase: RGQ13_06095, RGQ13_12595.
2. Acetoacetyl-CoA + Acetyl-CoA => (S)-3-Hydroxy-3-methylglutaryl-CoA. Reaction R01978.
3. (S)-3-Hydroxy-3-methylglutaryl-CoA => Acetoacetate + Acetyl-CoA. (S)-3-Hydroxy-3-methylglutaryl-CoA <=> Acetyl-CoA + Acetoacetate (R01360, EC 4.1.3.4). Catalysed by hydroxymethylglutaryl-CoA lyase: RGQ13_12625, RGQ13_19030.
4. Acetoacetate <=> (R)-3-Hydroxybutanoate. (R)-3-Hydroxybutanoate + NAD+ <=> Acetoacetate + NADH + H+ (R01361, EC 1.1.1.30). Catalysed by 3-hydroxybutyrate dehydrogenase: RGQ13_19290.
5. From the product of step 3: Acetoacetate => Acetone. Reaction R01366.

Further reactions
  Acetoacetate <=> Acetoacetyl-CoA. Succinyl-CoA + Acetoacetate <=> Succinate + Acetoacetyl-CoA (R00410, EC 2.8.3.5). Catalysed by 3-oxoacid CoA-transferase subunit A: RGQ13_06105; 3-oxoacid CoA-transferase subunit B: RGQ13_06100.
  Acetoacetate => Acetoacetyl-CoA. ATP + Acetoacetate + CoA <=> AMP + Diphosphate + Acetoacetyl-CoA (R01357, EC 6.2.1.16). Catalysed by acetoacetyl-CoA synthetase: RGQ13_09380.
  Succinate <=> Fumarate. Quinone + Succinate <=> Hydroquinone + Fumarate (R02164, EC 1.3.5.1). Catalysed by succinate dehydrogenase flavoprotein subunit: sdhA (RGQ13_11245); succinate dehydrogenase iron-sulfur subunit: RGQ13_11240; succinate dehydrogenase cytochrome b subunit: sdhC (RGQ13_11255); succinate dehydrogenase membrane anchor subunit: sdhD (RGQ13_11250).
  Pyruvate => (S)-2-Acetolactate. (S)-2-Acetolactate + CO2 <=> 2 Pyruvate (R00226, EC 2.2.1.6). Catalysed by acetolactate synthase I/II/III large subunit: RGQ13_11520, RGQ13_14605; acetolactate synthase I/III small subunit: ilvN (RGQ13_11525).
  Pyruvate => Acetyl-CoA. 2 Reduced ferredoxin + Acetyl-CoA + CO2 + 2 H+ <=> 2 Oxidized ferredoxin + Pyruvate + CoA (R01196, EC 1.2.7.11). Catalysed by 2-oxoglutarate/2-oxoacid ferredoxin oxidoreductase subunit alpha: RGQ13_08995; 2-oxoglutarate/2-oxoacid ferredoxin oxidoreductase subunit beta: RGQ13_08990.
  Butanal => Butanoyl-CoA. Butanal + CoA + NAD+ <=> Butanoyl-CoA + NADH + H+ (R01172, EC 1.2.1.10). Catalysed by acetaldehyde dehydrogenase: RGQ13_14545.
  Butanoyl-CoA => Crotonoyl-CoA. Butanoyl-CoA + FAD <=> FADH2 + Crotonoyl-CoA (R01175, EC 1.3.8.1). Catalysed by butyryl-CoA dehydrogenase: RGQ13_06245.
  Crotonoyl-CoA => Butanoyl-CoA. Butanoyl-CoA + NAD+ <=> Crotonoyl-CoA + NADH + H+ (R01171, EC 1.3.1.44). Catalysed by enoyl-[acyl-carrier protein] reductase / trans-2-enoyl-CoA reductase (NAD+): RGQ13_05120.
  Crotonoyl-CoA <=> (S)-3-Hydroxybutanoyl-CoA. (S)-3-Hydroxybutanoyl-CoA <=> Crotonoyl-CoA + H2O (R03026, EC 4.2.1.17). Catalysed by 3-hydroxyacyl-CoA dehydrogenase / enoyl-CoA hydratase / 3-hydroxybutyryl-CoA epimerase: fadJ (RGQ13_14205); 3-hydroxyacyl-CoA dehydrogenase / enoyl-CoA hydratase / 3-hydroxybutyryl-CoA epimerase / enoyl-CoA isomerase: fadB (RGQ13_16445).
  (S)-3-Hydroxybutanoyl-CoA <=> Acetoacetyl-CoA. (S)-3-Hydroxybutanoyl-CoA + NAD+ <=> Acetoacetyl-CoA + NADH + H+ (R01975, EC 1.1.1.35). Catalysed by 3-hydroxyacyl-CoA dehydrogenase / enoyl-CoA hydratase / 3-hydroxybutyryl-CoA epimerase: fadJ; 3-hydroxyacyl-CoA dehydrogenase / enoyl-CoA hydratase / 3-hydroxybutyryl-CoA epimerase / enoyl-CoA isomerase: fadB.
  (S)-3-Hydroxybutanoyl-CoA <=> Acetoacetyl-CoA. (S)-3-Hydroxybutanoyl-CoA + NADP+ <=> Acetoacetyl-CoA + NADPH + H+ (R01976, EC 1.1.1.157). Catalysed by 3-hydroxybutyryl-CoA dehydrogenase: RGQ13_08545.
  (S)-3-Hydroxybutanoyl-CoA <=> (R)-3-Hydroxybutanoyl-CoA (R03276, EC 5.1.2.3). Catalysed by 3-hydroxyacyl-CoA dehydrogenase / enoyl-CoA hydratase / 3-hydroxybutyryl-CoA epimerase: fadJ; 3-hydroxyacyl-CoA dehydrogenase / enoyl-CoA hydratase / 3-hydroxybutyryl-CoA epimerase / enoyl-CoA isomerase: fadB.
  (R)-3-Hydroxybutanoyl-CoA <=> Crotonoyl-CoA. (R)-3-Hydroxybutanoyl-CoA <=> Crotonoyl-CoA + H2O (R03027, EC 4.2.1.55). Catalysed by 3-hydroxybutyryl-CoA dehydratase: RGQ13_17705.
  Maleic acid <=> Fumarate (R01087, EC 5.2.1.1). Catalysed by maleate isomerase: RGQ13_18995, RGQ13_19045.
  Glutaconyl-1-CoA => Crotonoyl-CoA. Glutaconyl-1-CoA <=> Crotonoyl-CoA + CO2 (R03028, EC 1.3.8.6, 7.2.4.5). Catalysed by carboxybiotin decarboxylase: RGQ13_05050.

The pathway described above: Butanoate metabolism - Thalassotalea psychrophila
KEGG pathway tpsy00650
Class: Metabolism > Carbohydrate metabolism
